UMP biosynthesis via salvage pathway in Coffea arabica

Class: Pyrimidine metabolism. Proteins placed by automatic annotation (unreviewed entries).

Sub-pathway: UMP from uridine
Step 1 of 1: uridine/cytidine kinase (EC 2.7.1.48). Genes: LOC113743785 (A0A6P6XKG7)
  uridine + ATP = UMP + ADP + H(+) [RHEA:16825]
  cytidine + ATP = CMP + ADP + H(+) [RHEA:24674]
Step 1 of 1: uridine/cytidine kinase (EC 2.7.1.48). Genes: LOC113722905 (A0A6P6VGX9), LOC113743785 (A0A6P6XJ53)
  cytidine + ATP = CMP + ADP + H(+) [RHEA:24674]
  uridine + ATP = UMP + ADP + H(+) [RHEA:16825]

Not placed at a step:
Other members. Genes: LOC113692138 (A0A6P6SJK7), LOC113696132 (A0A6P6SZ25)
